A KEGG organism pathway
Organism: Tauraco erythrolophus (red-crested turaco) (Eukaryotes > Animals > Birds > other Neoaves)
Projected from a reference pathway through KEGG orthologs, so not all of it need apply to this organism.
Only part of this genome's gene assignments is listed here.

## Genes
- 104377342: CD80 antigen [K05412]
- CD86 (104383512): T-lymphocyte activation antigen CD86-like [K05413]
- CXADR (104375170): coxsackievirus and adenovirus receptor [K06788]

This pathway is Virion - Adenovirus - Tauraco erythrolophus (red-crested turaco).
KEGG pathway teo03267
Class: Genetic Information Processing > Information processing in viruses
